Lysine biosynthesis in Berryella intestinalis
Subsystem of KBase model GCF_000814825.1, a genome-scale metabolic model of Berryella intestinalis. It holds 7 reactions and 4 genes.
The model file names no subsystems; reactions are grouped by the subsystem or pathway that their identifiers have in BiGG, VMH, KEGG or MetaCyc, so a group may be only a fragment of its pathway.

1. LL-2,6-Diaminoheptanedioate 2-epimerase (rxn01974_c0), EC 5.1.1.7
   LL-2,6-Diaminopimelate <-> meso-2,6-Diaminopimelate  (cytosol)
   Genes: JI75_RS04010

2. UDP-N-acetylmuramoyl-L-alanyl-D-glutamate:(L)-meso-2,6-diaminoheptanedioate gamma-ligase (ADP-forming) (rxn02011_c0), EC 6.3.2.13
   ATP + meso-2,6-Diaminopimelate + UDP-N-acetylmuramoyl-L-alanyl-D-glutamate -> ADP + Phosphate + H+ + UDP-N-acetylmuramoyl-L-alanyl-D-gamma-glutamyl-meso-2-6-diaminopimelate  (cytosol)
   Genes: JI75_RS06145

3. UDP-N-acetylmuramoyl-L-alanyl-D-glutamyl-meso-2,6-diaminoheptanedioate:D-alanyl-D-alanine ligase(ADP-forming) (rxn03164_c0), EC 6.3.2.10, 6.3.2.15
   ATP + Ala-Ala + UDP-N-acetylmuramoyl-L-alanyl-D-gamma-glutamyl-meso-2-6-diaminopimelate -> ADP + Phosphate + H+ + UDP-N-acetylmuramoyl-L-alanyl-D-glutamyl-6-carboxy-L-lysyl-D-alanyl- D-alanine  (cytosol)

4. meso-2,6-diaminoheptanedioate carboxy-lyase (L-lysine-forming) (rxn00313_c0), EC 4.1.1.20
   H+ + meso-2,6-Diaminopimelate -> CO2 + L-Lysine  (cytosol)
   Genes: JI75_RS00465

5. rxn03012 (rxn03012_c0), EC 3.5.99.-
   L-2-Amino-6-oxopimelate -> H2O + H+ + tetrahydrodipicolinate  (cytosol)

6. LL-2,6-diaminoheptanedioate:2-oxoglutarate aminotransferase (rxn07441_c0), EC 2.6.1.83
   2-Oxoglutarate + LL-2,6-Diaminopimelate <-> H2O + L-Glutamate + H+ + tetrahydrodipicolinate  (cytosol)
   Genes: JI75_RS00650

7. 2,3,4,5-Tetrahydrodipicolinate:NADP+ oxidoreductase (rxn02929_c0), EC 1.3.1.26
   NADPH + H+ + Dihydrodipicolinate -> NADP + tetrahydrodipicolinate  (cytosol)

Genes: JI75_RS04010, JI75_RS06145, JI75_RS00465, JI75_RS00650